# Lysine degradation - Trichoplusia ni (cabbage looper)
KEGG pathway tnl00310
Organism: Trichoplusia ni (cabbage looper) (Eukaryotes > Animals > Insects > Lepidoptera)
Genes are placed on KEGG's reference pathway by orthology. The organism may not use every step.
Class: Metabolism > Amino acid metabolism

Lysine degradation, lysine => saccharopine => acetoacetyl-CoA (module M00032, complete in this genome)
1. L-Lysine => N6-(L-1,3-Dicarboxypropyl)-L-lysine. N6-(L-1,3-Dicarboxypropyl)-L-lysine + NADP+ + H2O <=> L-Lysine + 2-Oxoglutarate + NADPH + H+ (R00716, EC 1.5.1.8). Catalysed by alpha-aminoadipic semialdehyde synthase: LKRSDH (113497359), 113503145.
2. N6-(L-1,3-Dicarboxypropyl)-L-lysine <=> L-2-Aminoadipate 6-semialdehyde. N6-(L-1,3-Dicarboxypropyl)-L-lysine + NAD+ + H2O <=> L-Glutamate + L-2-Aminoadipate 6-semialdehyde + NADH + H+ (R02313, EC 1.5.1.9). Catalysed by alpha-aminoadipic semialdehyde synthase: LKRSDH, 113503145.
3. L-2-Aminoadipate 6-semialdehyde => L-2-Aminoadipate. L-2-Aminoadipate 6-semialdehyde + NAD+ + H2O <=> L-2-Aminoadipate + NADH + H+ (R03102, EC 1.2.1.31). Catalysed by aldehyde dehydrogenase family 7 member A1: Aldh7A1 (113491734). Alternatively: L-2-Aminoadipate 6-semialdehyde + NADP+ + H2O <=> L-2-Aminoadipate + NADPH + H+ (R03103, EC 1.2.1.31). Catalysed by aldehyde dehydrogenase family 7 member A1: Aldh7A1.
4. L-2-Aminoadipate <=> 2-Oxoadipate. L-2-Aminoadipate + 2-Oxoglutarate <=> 2-Oxoadipate + L-Glutamate (R01939, EC 2.6.1.39). Catalysed by kynurenine/2-aminoadipate aminotransferase: 113495871.
5. 2-Oxoadipate + Enzyme N6-(lipoyl)lysine => [Dihydrolipoyllysine-residue succinyltransferase] S-glutaryldihydrolipoyllysine. 2-Oxoadipate + Enzyme N6-(lipoyl)lysine <=> [Dihydrolipoyllysine-residue succinyltransferase] S-glutaryldihydrolipoyllysine + CO2 (R01940, EC 1.2.4.-). Catalysed by 2-oxoadipate dehydrogenase E1 component: 113496596, 113507165. Alternatively: 2-Oxoadipate + Thiamin diphosphate <=> 4-Carboxy-1-hydroxybutyryl-ThPP + CO2 (R13166, EC 1.2.4.-). Catalysed by 2-oxoadipate dehydrogenase E1 component: 113496596, 113507165. Then: 4-Carboxy-1-hydroxybutyryl-ThPP + Enzyme N6-(lipoyl)lysine <=> [Dihydrolipoyllysine-residue succinyltransferase] S-glutaryldihydrolipoyllysine + Thiamin diphosphate (R13167, EC 1.2.4.-). Catalysed by 2-oxoadipate dehydrogenase E1 component: 113496596, 113507165.
6. [Dihydrolipoyllysine-residue succinyltransferase] S-glutaryldihydrolipoyllysine => Glutaryl-CoA. Glutaryl-CoA + Enzyme N6-(dihydrolipoyl)lysine <=> CoA + [Dihydrolipoyllysine-residue succinyltransferase] S-glutaryldihydrolipoyllysine (R02571, EC 2.3.1.61). Catalysed by 2-oxoglutarate dehydrogenase E2 component (dihydrolipoamide succinyltransferase): 113492358, 113498769.
Alternative to steps 5-6: 2-Oxoadipate => Glutaryl-CoA. 2-Oxoadipate + CoA + NAD+ <=> Glutaryl-CoA + CO2 + NADH + H+ (R01933, EC 1.2.1.-). Catalysed by dihydrolipoyl dehydrogenase: DLDH (113502406); 2-oxoglutarate dehydrogenase E2 component (dihydrolipoamide succinyltransferase): 113492358, 113498769; 2-oxoadipate dehydrogenase E1 component: 113496596, 113507165.
7. New starting compound: Enzyme N6-(dihydrolipoyl)lysine => Enzyme N6-(lipoyl)lysine. Enzyme N6-(dihydrolipoyl)lysine + NAD+ <=> Enzyme N6-(lipoyl)lysine + NADH + H+ (R07618, EC 1.8.1.4). Catalysed by dihydrolipoyl dehydrogenase: DLDH.
8. From the product of step 6: Glutaryl-CoA => Crotonoyl-CoA. Glutaryl-CoA + Electron-transferring flavoprotein <=> Crotonoyl-CoA + Reduced electron-transferring flavoprotein + CO2 (R02488, EC 1.3.8.6). Catalysed by glutaryl-CoA dehydrogenase: 113498745.
9. Crotonoyl-CoA => (S)-3-Hydroxybutanoyl-CoA. (S)-3-Hydroxybutanoyl-CoA <=> Crotonoyl-CoA + H2O (R03026, EC 4.2.1.17). Catalysed by enoyl-CoA hydratase: Echs1 (113492184); enoyl-CoA hydratase / long-chain 3-hydroxyacyl-CoA dehydrogenase: Mtpalpha (113493488).
10. (S)-3-Hydroxybutanoyl-CoA <=> Acetoacetyl-CoA. (S)-3-Hydroxybutanoyl-CoA + NAD+ <=> Acetoacetyl-CoA + NADH + H+ (R01975, EC 1.1.1.35). Catalysed by 3-hydroxyacyl-CoA dehydrogenase: 3HCD (113503789), 113503790.

Further reactions
Acetoacetyl-CoA => Acetyl-CoA. 2 Acetyl-CoA <=> CoA + Acetoacetyl-CoA (R00238, EC 2.3.1.9). Catalysed by acetyl-CoA C-acetyltransferase: Acat1 (113498020).
Protein lysine => Procollagen 5-hydroxy-L-lysine. Protein lysine + 2-Oxoglutarate + Oxygen <=> Procollagen 5-hydroxy-L-lysine + Succinate + CO2 (R03376, EC 1.14.11.4). Catalysed by procollagen-lysine,2-oxoglutarate 5-dioxygenase, invertebrate: Plod (113495745).
Procollagen 5-hydroxy-L-lysine => 5-(D-Galactosyloxy)-L-lysine-procollagen. UDP-alpha-D-galactose + Procollagen 5-hydroxy-L-lysine <=> UDP + 5-(D-Galactosyloxy)-L-lysine-procollagen (R03380, EC 2.4.1.50). Catalysed by collagen beta-1,O-galactosyltransferase: Cap-d3 (113504615).
L-Hydroxylysine => 5-Phosphooxy-L-lysine. GTP + L-Hydroxylysine <=> GDP + 5-Phosphooxy-L-lysine (R03378, EC 2.7.1.81). Catalysed by hydroxylysine kinase: 113499313.
Protein lysine => Protein N6-methyl-L-lysine. Protein lysine + S-Adenosyl-L-methionine <=> Protein N6-methyl-L-lysine + S-Adenosyl-L-homocysteine (R03875, EC 2.1.1.354, 2.1.1.355, 2.1.1.356, 2.1.1.357, 2.1.1.359, 2.1.1.360, 2.1.1.361, 2.1.1.367). Catalysed by [histone H3]-lysine9 N-methyltransferase (ecotropic virus integration site 1 protein): 113493168; [histone H3]-lysine4 N-trimethyltransferase ASH1L: ash1 (113503482); [histone H3]-lysine4 N-trimethyltransferase MLL1: trx (113499687); [histone H3]-lysine4 N-trimethyltransferase MLL3: 113500809; [histone H3]-lysine4 N-trimethyltransferase MLL5: upSET (113495265); [histone H3]-lysine9 N-trimethyltransferase SUV39H: 113498295; [histone H3]-lysine4 N-trimethyltransferase SETD1: Set1 (113503142); [histone H3]-lysine36 N-trimethyltransferase: Set2 (113493169); [histone H3]-lysine4/36 N-trimethyltransferase SMYD: Smyd3 (113494553); [histone H3]-lysine79 N-trimethyltransferase: gpp (113496303); [histone H4]-lysine20 N-methyltransferase SETD8: Set8 (113502956); [histone H3]-lysine27 N-trimethyltransferase EZH2: E(z) (113498098); [histone H3]-lysine36 N-dimethyltransferase SETMAR: 113492782, 113500822; [histone H3]-lysine36 N-dimethyltransferase NSD1: 113494796.
Protein N6-methyl-L-lysine => Protein N6,N6-dimethyl-L-lysine. S-Adenosyl-L-methionine + Protein N6-methyl-L-lysine <=> S-Adenosyl-L-homocysteine + Protein N6,N6-dimethyl-L-lysine (R04866, EC 2.1.1.354, 2.1.1.355, 2.1.1.356, 2.1.1.357, 2.1.1.359, 2.1.1.360, 2.1.1.362). Catalysed by [histone H3]-lysine4 N-trimethyltransferase ASH1L: ash1; [histone H3]-lysine4 N-trimethyltransferase MLL1: trx; [histone H3]-lysine4 N-trimethyltransferase MLL3: 113500809; [histone H3]-lysine4 N-trimethyltransferase MLL5: upSET; [histone H3]-lysine9 N-trimethyltransferase SUV39H: 113498295; [histone H3]-lysine4 N-trimethyltransferase SETD1: Set1; [histone H3]-lysine36 N-trimethyltransferase: Set2; [histone H3]-lysine4/36 N-trimethyltransferase SMYD: Smyd3; [histone H3]-lysine79 N-trimethyltransferase: gpp; [histone H4]-N-methyl-L-lysine20 N-methyltransferase: Hmt4-20 (113508300); [histone H3]-lysine27 N-trimethyltransferase EZH2: E(z); [histone H3]-lysine36 N-dimethyltransferase SETMAR: 113492782, 113500822; [histone H3]-lysine36 N-dimethyltransferase NSD1: 113494796.
Protein N6,N6-dimethyl-L-lysine => Protein N6,N6,N6-trimethyl-L-lysine. S-Adenosyl-L-methionine + Protein N6,N6-dimethyl-L-lysine <=> S-Adenosyl-L-homocysteine + Protein N6,N6,N6-trimethyl-L-lysine (R04867, EC 2.1.1.354, 2.1.1.355, 2.1.1.356, 2.1.1.359, 2.1.1.360, 2.1.1.366). Catalysed by [histone H3]-lysine4 N-trimethyltransferase ASH1L: ash1; [histone H3]-lysine4 N-trimethyltransferase MLL1: trx; [histone H3]-lysine4 N-trimethyltransferase MLL3: 113500809; [histone H3]-lysine4 N-trimethyltransferase MLL5: upSET; [histone H3]-lysine9 N-trimethyltransferase SUV39H: 113498295; [histone H3]-N6,N6-dimethyl-lysine9 N-methyltransferase: egg (113502290); [histone H3]-lysine4 N-trimethyltransferase SETD1: Set1; [histone H3]-lysine36 N-trimethyltransferase: Set2; [histone H3]-lysine4/36 N-trimethyltransferase SMYD: Smyd3; [histone H3]-lysine79 N-trimethyltransferase: gpp; [histone H3]-lysine27 N-trimethyltransferase EZH2: E(z); [histone H3]-lysine36 N-dimethyltransferase NSD1: 113494796.
N6,N6,N6-Trimethyl-L-lysine => (3S)-3-Hydroxy-N6,N6,N6-trimethyl-L-lysine. N6,N6,N6-Trimethyl-L-lysine + 2-Oxoglutarate + Oxygen <=> (3S)-3-Hydroxy-N6,N6,N6-trimethyl-L-lysine + Succinate + CO2 (R03451, EC 1.14.11.8). Catalysed by trimethyllysine dioxygenase: 113506445, Tmlh (113507507).
4-Trimethylammoniobutanal => 4-Trimethylammoniobutanoate. 4-Trimethylammoniobutanal + NAD+ + H2O <=> 4-Trimethylammoniobutanoate + NADH + H+ (R03283, EC 1.2.1.3). Catalysed by aldehyde dehydrogenase (NAD+): 113497199, 113497201, 113500921, 113500922, 113500923, Aldh-III (113503383), Aldh (113503573); aldehyde dehydrogenase family 7 member A1: Aldh7A1.
4-Trimethylammoniobutanoate => Carnitine. 4-Trimethylammoniobutanoate + 2-Oxoglutarate + Oxygen <=> Carnitine + Succinate + CO2 (R02397, EC 1.14.11.1). Catalysed by gamma-butyrobetaine dioxygenase: 113501998.

Compounds on the reference map, across all species
Acetyl-CoA; 2-Oxoglutarate; Glycine; Succinate; L-Lysine; Thiamin diphosphate; Butanoyl-CoA; Acetoacetate; 2-Oxoadipate; Acetoacetyl-CoA; L-Pipecolate; 5-Aminopentanoate; N6-(L-1,3-Dicarboxypropyl)-L-lysine; (S)-2,3,4,5-Tetrahydropyridine-2-carboxylate; Carnitine; Glutarate; Glutaryl-CoA; D-Lysine; Crotonoyl-CoA; L-2-Aminoadipate; 5-Aminopentanamide; (R)-2-Hydroxyglutarate; (3S)-3,6-Diaminohexanoate; (S)-3-Hydroxybutanoyl-CoA; 4-Trimethylammoniobutanal; 4-Trimethylammoniobutanoate; (3S,5S)-3,5-Diaminohexanoate; Procollagen 5-hydroxy-L-lysine; (3S)-3-Hydroxy-N6,N6,N6-trimethyl-L-lysine; Cadaverine; Protein lysine; N6-Acetyl-L-lysine; 5-Acetamidopentanoate; (S)-2-Hydroxyglutarate; 6-Amino-2-oxohexanoate; 5-Oxopentanoate; 5-Phosphooxy-L-lysine; (S)-5-Amino-3-oxohexanoic acid; N6,N6,N6-Trimethyl-L-lysine; D-Lysopine; L-2-Aminoadipate 6-semialdehyde; Delta1-Piperideine-2-carboxylate; 5-(D-Galactosyloxy)-L-lysine-procollagen; (2R,5S)-2,5-Diaminohexanoate; L-3-Aminobutyryl-CoA; Protein N6-methyl-L-lysine; Protein N6,N6-dimethyl-L-lysine; Protein N6,N6,N6-trimethyl-L-lysine; 6-Acetamido-2-oxohexanoate; 2-Amino-5-oxohexanoate; [Dihydrolipoyllysine-residue succinyltransferase] S-glutaryldihydrolipoyllysine; 5-Aminopentanal; Enzyme N6-(lipoyl)lysine; Enzyme N6-(dihydrolipoyl)lysine; L-Hydroxylysine; 4-Carboxy-1-hydroxybutyryl-ThPP

Modules complete in this genome
Lysine degradation, lysine => saccharopine => acetoacetyl-CoA (M00032)

Related pathways
Citrate cycle (TCA cycle); Biotin metabolism
